# AP2-EREBP

Organism: Glycine max
Source: PlantGSEA

AP2-EREBP Transcription Factor Gene Family

Genes (380):
Glyma01g02760 Glyma01g03110 Glyma01g13410 Glyma01g20450 Glyma01g22260 Glyma01g24380 Glyma01g34280 Glyma01g35010 Glyma01g39520 Glyma01g39540 Glyma01g40380 Glyma01g41520 Glyma01g42500 Glyma01g42510 Glyma01g43350 Glyma01g43450 Glyma01g44130 Glyma01g44140 Glyma01g44230 Glyma02g00870 Glyma02g00890 Glyma02g01960 Glyma02g04460 Glyma02g07310 Glyma02g07460
Glyma02g08020 Glyma02g08840 Glyma02g09600 Glyma02g11060 Glyma02g14940 Glyma02g31350 Glyma02g33090 Glyma02g36880 Glyma02g40320 Glyma02g42960 Glyma02g43240 Glyma02g43500 Glyma02g46340 Glyma03g01930 Glyma03g14570 Glyma03g23330 Glyma03g26310 Glyma03g26330 Glyma03g26390 Glyma03g26450 Glyma03g26480 Glyma03g26510 Glyma03g26520 Glyma03g26530 Glyma03g27050
Glyma03g29240 Glyma03g29530 Glyma03g29680 Glyma03g31640 Glyma03g31910 Glyma03g31920 Glyma03g31930 Glyma03g31940 Glyma03g33470 Glyma03g34970 Glyma03g41640 Glyma03g41910 Glyma03g42450 Glyma04g03070 Glyma04g04350 Glyma04g05080 Glyma04g06100 Glyma04g06690 Glyma04g07140 Glyma04g08900 Glyma04g11210 Glyma04g11290 Glyma04g16700 Glyma04g19650 Glyma04g21710
Glyma04g24010 Glyma04g37870 Glyma04g37890 Glyma04g39510 Glyma04g41740 Glyma04g43040 Glyma05g03540 Glyma05g03560 Glyma05g04920 Glyma05g05130 Glyma05g05180 Glyma05g07690 Glyma05g18110 Glyma05g18170 Glyma05g19050 Glyma05g22970 Glyma05g29010 Glyma05g31370 Glyma05g32040 Glyma05g33440 Glyma05g35740 Glyma05g37120 Glyma06g03110 Glyma06g04490 Glyma06g05170
Glyma06g06100 Glyma06g06780 Glyma06g07240 Glyma06g08990 Glyma06g11010 Glyma06g11700 Glyma06g13040 Glyma06g17180 Glyma06g29100 Glyma06g29110 Glyma06g30840 Glyma06g35710 Glyma06g37980 Glyma06g40010 Glyma06g44430 Glyma06g45010 Glyma06g45680 Glyma07g02000 Glyma07g02380 Glyma07g02930 Glyma07g03040 Glyma07g03500 Glyma07g04260 Glyma07g04950 Glyma07g06080
Glyma07g08540 Glyma07g10120 Glyma07g13980 Glyma07g14060 Glyma07g14070 Glyma07g14560 Glyma07g19220 Glyma07g23240 Glyma07g29700 Glyma07g31990 Glyma07g32000 Glyma07g33510 Glyma07g37410 Glyma07g37990 Glyma08g02460 Glyma08g03910 Glyma08g04550 Glyma08g12130 Glyma08g14600 Glyma08g15350 Glyma08g15830 Glyma08g21650 Glyma08g22590 Glyma08g23070 Glyma08g23160
Glyma08g23630 Glyma08g24420 Glyma08g28820 Glyma08g38170 Glyma08g38190 Glyma08g38800 Glyma08g40830 Glyma08g43300 Glyma08g46250 Glyma09g04630 Glyma09g05840 Glyma09g05850 Glyma09g05860 Glyma09g08330 Glyma09g27180 Glyma09g32730 Glyma09g33240 Glyma09g36840 Glyma09g37540 Glyma09g37780 Glyma09g38370 Glyma10g00980 Glyma10g00990 Glyma10g02080 Glyma10g04160
Glyma10g04170 Glyma10g04190 Glyma10g04210 Glyma10g06860 Glyma10g07000 Glyma10g07740 Glyma10g07770 Glyma10g10420 Glyma10g21850 Glyma10g22390 Glyma10g23440 Glyma10g23460 Glyma10g24220 Glyma10g31440 Glyma10g33060 Glyma10g33070 Glyma10g33080 Glyma10g33700 Glyma10g33810 Glyma10g34760 Glyma10g36300 Glyma10g36760 Glyma10g38420 Glyma10g38440 Glyma10g42130
Glyma11g01640 Glyma11g01700 Glyma11g02050 Glyma11g02140 Glyma11g03790 Glyma11g03900 Glyma11g03910 Glyma11g04910 Glyma11g05700 Glyma11g05720 Glyma11g14040 Glyma11g15650 Glyma11g16420 Glyma11g18690 Glyma11g19340 Glyma11g31400 Glyma12g06010 Glyma12g07800 Glyma12g09130 Glyma12g11150 Glyma12g12270 Glyma12g13320 Glyma12g23070 Glyma12g26780 Glyma12g30710
Glyma12g30740 Glyma12g32400 Glyma12g33020 Glyma12g35550 Glyma13g00950 Glyma13g01930 Glyma13g02860 Glyma13g05690 Glyma13g08490 Glyma13g08750 Glyma13g17250 Glyma13g18330 Glyma13g18340 Glyma13g18350 Glyma13g18370 Glyma13g18390 Glyma13g18400 Glyma13g18410 Glyma13g21560 Glyma13g21570 Glyma13g23570 Glyma13g28810 Glyma13g29920 Glyma13g30710 Glyma13g30720
Glyma13g30990 Glyma13g31010 Glyma13g33440 Glyma13g34920 Glyma13g37450 Glyma13g38030 Glyma13g39540 Glyma13g40470 Glyma13g43210 Glyma13g44660 Glyma14g02360 Glyma14g05470 Glyma14g06080 Glyma14g06290 Glyma14g07620 Glyma14g09320 Glyma14g10130 Glyma14g13470 Glyma14g13890 Glyma14g22740 Glyma14g22970 Glyma14g27060 Glyma14g29040 Glyma14g32210 Glyma14g34590
Glyma14g38610 Glyma15g00660 Glyma15g01140 Glyma15g02130 Glyma15g02900 Glyma15g04930 Glyma15g08360 Glyma15g08370 Glyma15g08560 Glyma15g08580 Glyma15g09190 Glyma15g10250 Glyma15g16260 Glyma15g17090 Glyma15g17100 Glyma15g19910 Glyma15g23560 Glyma15g34770 Glyma15g41180 Glyma16g00950 Glyma16g01500 Glyma16g02680 Glyma16g04410 Glyma16g05070 Glyma16g05190
Glyma16g08690 Glyma16g26320 Glyma16g26460 Glyma16g27040 Glyma16g27950 Glyma16g32330 Glyma17g02710 Glyma17g05240 Glyma17g07010 Glyma17g07860 Glyma17g12330 Glyma17g13320 Glyma17g14100 Glyma17g14110 Glyma17g15310 Glyma17g15460 Glyma17g15480 Glyma17g16080 Glyma17g17010 Glyma17g18580 Glyma17g18610 Glyma17g18640 Glyma17g27520 Glyma17g31900 Glyma17g33060
Glyma17g33530 Glyma17g35860 Glyma17g37350 Glyma18g02170 Glyma18g10290 Glyma18g16240 Glyma18g20960 Glyma18g29400 Glyma18g29410 Glyma18g33460 Glyma18g43750 Glyma18g47980 Glyma18g48720 Glyma18g48730 Glyma18g48740 Glyma18g49100 Glyma18g49760 Glyma18g51680 Glyma19g03120 Glyma19g03170 Glyma19g04420 Glyma19g27790 Glyma19g29000 Glyma19g31960 Glyma19g32380
Glyma19g32520 Glyma19g34650 Glyma19g34660 Glyma19g34670 Glyma19g34680 Glyma19g34690 Glyma19g36200 Glyma19g37670 Glyma19g40070 Glyma19g43820 Glyma19g44240 Glyma19g44580 Glyma19g45200 Glyma20g03890 Glyma20g16910 Glyma20g16920 Glyma20g24920 Glyma20g29410 Glyma20g29440 Glyma20g30840 Glyma20g31300 Glyma20g32730 Glyma20g33800 Glyma20g33840 Glyma20g33890
Glyma20g34550 Glyma20g34560 Glyma20g34570 Glyma20g35820 Glyma20g39140
